Organism: Desulfovibrio psychrotolerans. Proteins placed by automatic annotation (unreviewed entries).

Other members. Genes: nifB_1 (DSM19430T_07900, A0A7J0BQW3), nifB_2 (DSM19430T_07940, A0A7J0BR14), DSM19430T_07920 (A0A7J0BR28)

Pathway: Fe-Mo cofactor biosynthesis (cofactor biosynthesis) in Desulfovibrio psychrotolerans.
